Quorum sensing - Corynebacterium riegelii
KEGG pathway crie02024
Organism: Corynebacterium riegelii (Prokaryotes > Bacteria > Actinomycetota > Corynebacterium)
Genes are placed on KEGG's reference pathway by orthology. The organism may not use every step.
Only part of this genome's gene assignments is listed here.
Class: Cellular Processes > Cellular community - prokaryotes

[Genes]
* AK829_01485: phospho-2-dehydro-3-deoxyheptonate aldolase [K01626; EC 2.5.1.54]
* AK829_10040: anthranilate synthase [K01657; EC 4.1.3.27]
* AK829_10035: anthranilate synthase [K01658; EC 4.1.3.27]
* AK829_00645: long-chain fatty acid--CoA ligase [K01897; EC 6.2.1.3]
* AK829_08790: long-chain fatty acid--CoA ligase [K01897; EC 6.2.1.3]
* AK829_08795: long-chain fatty acid--CoA ligase [K01897; EC 6.2.1.3]
* AK829_00555: ABC transporter ATP-binding protein [K02031]
* AK829_07645: ABC transporter ATP-binding protein [K02031]
* AK829_00565: ABC transporter permease [K02033]
* AK829_07655: peptide ABC transporter permease [K02033]
* AK829_00560: peptide ABC transporter permease [K02034]
* AK829_07650: peptide ABC transporter permease [K02034]
* AK829_00570: peptide ABC transporter substrate-binding protein [K02035]
* AK829_02825: hypothetical protein [K02035]
* AK829_07660: ABC transporter substrate-binding protein [K02035]
* secA (AK829_03710): preprotein translocase subunit SecA [K03070; EC 7.4.2.8]
* AK829_07080: preprotein translocase subunit SecA [K03070; EC 7.4.2.8]
* AK829_07910: preprotein translocase subunit SecY [K03076]
* AK829_01980: signal recognition particle [K03106; EC 3.6.5.4]
* AK829_01975: cell division protein FtsY [K03110]
* AK829_02810: hypothetical protein [K03210]
* AK829_09890: preprotein translocase YidC [K03217]
* AK829_01055: hypothetical protein [K09936]
* AK829_05125: ABC transporter ATP-binding protein [K10823, K15583]
* AK829_03100: 5-amino-6-(5-phosphoribosylamino)uracil reductase [K11752; EC 3.5.4.26, 1.1.1.193]
* AK829_05140: ABC transporter substrate-binding protein [K15580]
* AK829_05135: ABC transporter permease [K15581]
* AK829_05130: peptide ABC transporter permease [K15582]
